Path2Models BMID000000141580: Aflatoxin biosynthesis
Organism: Debaryomyces hansenii (strain ATCC 36239 / CBS 767 / JCM 1990 / NBRC 0083 / IGC 2968)
1 reaction and 1 gene.
The model assigns no subsystems; reactions are grouped by the KEGG pathway of their KEGG reaction, so a group may be only a fragment of its pathway. Arrows are two-way because the pipeline did not curate directions.

- H(+) + malonyl-CoA(5-) + ADP + phosphate <-> acetyl-CoA(4-) + ATP + bicarbonate in the intracellular. Acetyl-CoA:carbon-dioxide ligase (ADP-forming) (EC 6.4.1.2), encoded by ACC1. KEGG R00742.